Organism: Methylocystis parvus. Proteins placed by automatic annotation (unreviewed entries).

Member: pyruvate, water dikinase (EC 2.7.9.2). Genes: ppsA (F7D14_03725, A0A6B8M9U3)
  pyruvate + ATP + H2O = phosphoenolpyruvate + AMP + phosphate + 2 H(+) [RHEA:11364]
Member: glucose-6-phosphate isomerase (EC 5.3.1.9). Genes: pgi (F7D14_00830, A0A6B8M1K5)
  alpha-D-glucose 6-phosphate = beta-D-fructose 6-phosphate [RHEA:11816]
Member: triose-phosphate isomerase (EC 5.3.1.1). Genes: tpiA (F7D14_16775, A0A6B8M8P7)
  D-glyceraldehyde 3-phosphate = dihydroxyacetone phosphate [RHEA:18585]
Member: phosphoenolpyruvate carboxykinase (ATP) (EC 4.1.1.49). Genes: pckA (F7D14_01830, A0A6B8M1X6)
  oxaloacetate + ATP = phosphoenolpyruvate + ADP + CO2 [RHEA:18617]

Pathway: gluconeogenesis (carbohydrate biosynthesis) in Methylocystis parvus.
